Glutathione biosynthesis in Rubritalea profundi

Class: Sulfur metabolism. Proteins placed by automatic annotation (unreviewed entries).

Sub-pathway: glutathione from L-cysteine and L-glutamate
Step 1 of 2: glutamate--cysteine ligase (EC 6.3.2.2). Genes: BSZ32_05670 (A0A2S7TZ56)
  L-cysteine + L-glutamate + ATP = gamma-L-glutamyl-L-cysteine + ADP + phosphate + H(+) [RHEA:13285]
